Organism: Pluralibacter gergoviae. Proteins placed by automatic annotation (unreviewed entries).

Sub-pathway: XMP from IMP
Step 1 of 1: IMP dehydrogenase (EC 1.1.1.205). Genes: guaB (ABW06_15975, A0A0J5L139)
  IMP + NAD(+) + H2O = XMP + NADH + H(+) [RHEA:11708]

Pathway: XMP biosynthesis via de novo pathway (purine metabolism) in Pluralibacter gergoviae.
